Chromatin organisation > DNA methylation > RNA-directed DNA methylation (RdDM) pathway > non-canonical RdDM pathway > protein factor (NERD)
Chenopodium quinoa, MapMan bin assignment (MapMan store resource 546)

Identifier: 12.5.1.15.1
Parent bin: Chromatin organisation > DNA methylation > RNA-directed DNA methylation (RdDM) pathway > non-canonical RdDM pathway

Genes assigned to this bin (3):
- aur62007650-ra
- aur62010399-ra
- aur62010423-ra
